A KEGG organism pathway
Organism: Seriola lalandi dorsalis (Yellowtail amberjack) (Eukaryotes > Animals > Fishes > other Teleostei)
The steps and any description are KEGG's general ones. This genome's genes are matched to them by orthology.

Interactions and regulation (reference wiring, genes placed by orthology)
- Key: -> activation, -| inhibition, => induced expression, =| repressed expression, --- binding, -+- dissociation, ..> indirect effect, -/- lost interaction, ... state change.
- calml6 group (calml6, calm3a, calm2a, calml4a, calm1b, calm1a, 111670884 [CALM]) --- myo3b/myo3a
- myo3b/myo3a --- actb2/actb1/111651354 [ACTB_G1]
- gng13b group (gng13b, 111652897 [GNAQ], 111656798 [GNAQ], 111656824 [GNAQ], 111670151 [GNAQ], 111663294 [GNG13]) -> plcb2 group (plcb2, plcb3, plcb1l, plcb4b, 111644585 [PLCB])
- plcb2 group -> Diacylglycerol; D-myo-Inositol 1,4,5-trisphosphate
- Diacylglycerol -> prkcaa/prkcab
- prkcaa/prkcab -> trpc4/111657805 [TRPC4] (phosphorylation)
- D-myo-Inositol 1,4,5-trisphosphate -> itpr1b/111667746 [ITPR1]
- Arachidonate -> trpc4/111657805 [TRPC4]
- Calcium cation -> prkcaa/prkcab
- Calcium cation --- calml6 group
- Calcium cation ..> trpc4/111657805 [TRPC4]

Genes
- grk3 (111664712): beta-adrenergic receptor kinase 2 isoform X1 [K00910; EC 2.7.11.15]
- calml6 (111653819): calmodulin-like protein 6 [K02183]
- calm3a (111655985): calmodulin [K02183]
- calm2a (111669508): calmodulin-2 [K02183]
- calml4a (111670124): calmodulin-like protein 4 [K02183]
- 111670884: calmodulin-like protein 4 [K02183]
- calm1b (111672568): calmodulin isoform X1 [K02183]
- calm1a (111673711): calmodulin [K02183]
- prkcaa (111659692): protein kinase C alpha type isoform X1 [K02677; EC 2.7.11.13]
- prkcab (111667575): protein kinase C alpha type-like isoform X1 [K02677; EC 2.7.11.13]
- camk2g2 (111645319): calcium\/calmodulin-dependent protein kinase type II subunit gamma isoform X1 [K04515; EC 2.7.11.17]
- camk2b2 (111659482): calcium\/calmodulin-dependent protein kinase type II subunit beta isoform X1 [K04515; EC 2.7.11.17]
- camk2b1 (111663086): calcium\/calmodulin-dependent protein kinase type II subunit beta isoform X1 [K04515; EC 2.7.11.17]
- camk2d2 (111664493): calcium\/calmodulin-dependent protein kinase type II delta 2 chain isoform X1 [K04515; EC 2.7.11.17]
- camk2d1 (111667982): calcium\/calmodulin-dependent protein kinase type II subunit delta isoform X1 [K04515; EC 2.7.11.17]
- 111669788: calcium\/calmodulin-dependent protein kinase type II subunit alpha-like [K04515; EC 2.7.11.17]
- 111673541: calcium\/calmodulin-dependent protein kinase type II subunit gamma-like isoform X1 [K04515; EC 2.7.11.17]
- gng13b (111662496): guanine nucleotide-binding protein G(I)/G(S)/G(O) subunit gamma-13-like [K04547]
- 111663294: guanine nucleotide-binding protein G(I)/G(S)/G(O) subunit gamma-13-like [K04547]
- 111652897: guanine nucleotide-binding protein G(q) subunit alpha [K04634]
- 111656798: guanine nucleotide-binding protein G(q) subunit alpha-like [K04634]
- 111656824: guanine nucleotide-binding protein subunit alpha-11-like [K04634]
- 111670151: guanine nucleotide-binding protein G(q) subunit alpha-like isoform X1 [K04634]
- itpr1b (111653189): LOW QUALITY PROTEIN: inositol 1,4,5-trisphosphate receptor type 1-like [K04958]
- 111667746: inositol 1,4,5-trisphosphate receptor type 1-like [K04958]
- 111657805: transient receptor potential cation channel subfamily C member 4 [K04967]
- trpc4 (111662632): transient receptor potential cation channel subfamily C member 4 [K04967]
- actb2 (111647584): actin, cytoplasmic 1 [K05692]
- 111651354: actin beta/gamma 1 [K05692]
- actb1 (111673001): actin, cytoplasmic 1 [K05692]
- 111644585: 1-phosphatidylinositol 4,5-bisphosphate phosphodiesterase beta-1-like [K05858; EC 3.1.4.11]
- plcb2 (111652449): 1-phosphatidylinositol 4,5-bisphosphate phosphodiesterase beta-2 [K05858; EC 3.1.4.11]
- plcb3 (111653469): 1-phosphatidylinositol 4,5-bisphosphate phosphodiesterase beta-3 isoform X1 [K05858; EC 3.1.4.11]
- plcb1l (111672675): 1-phosphatidylinositol 4,5-bisphosphate phosphodiesterase beta-1 isoform X1 [K05858; EC 3.1.4.11]
- plcb4b (111672676): 1-phosphatidylinositol 4,5-bisphosphate phosphodiesterase beta-4 isoform X1 [K05858; EC 3.1.4.11]
- myo3b (111653070): myosin-IIIb [K08834; EC 2.7.11.1]
- myo3a (111673663): myosin-IIIa [K08834; EC 2.7.11.1]
- dagla (111654816): sn1-specific diacylglycerol lipase alpha isoform X1 [K13806; EC 3.1.1.116]
- daglb (111667096): sn1-specific diacylglycerol lipase beta [K13806; EC 3.1.1.116]
- ppef1 (111651655): serine\/threonine-protein phosphatase with EF-hands 1 isoform X1 [K13807; EC 3.1.3.16]
- ppef2a (111654892): serine\/threonine-protein phosphatase with EF-hands 2-like [K13807; EC 3.1.3.16]
- ppef2b (111656783): serine\/threonine-protein phosphatase with EF-hands 2 [K13807; EC 3.1.3.16]

This pathway is Phototransduction - fly - Seriola lalandi dorsalis (Yellowtail amberjack).
KEGG pathway slal04745
Class: Organismal Systems > Sensory system

Phototransduction is the process that converts the signal of light (photons) into a change of membrane potential in photoreceptor cells. Drosophila visual signaling is initiated with the activation of rhodopsin by light. Rhodopsin is composed of a protein, opsin, covalently linked to a chromophore, 3-hydroxy-11-cis-retinal. Upon absorption of a light photon the chromophore is isomerized from the 11-cis to the all-trans configuration which induces a structural change that activates the opsin. This photoconversion activates heterotrimeric Gq protein via GTP-GDP exchange, releasing the G(alpha)q subunit. G(alpha)q activates PLC, generating InsP3 and DAG from PIP2. DAG may further release polyunsaturated fatty acids (PUFAs) via action of DAG lipase. This reaction leads to the opening of cation-selective channels (trp and trpl genes) and causes the depolarization of the photoreceptor cells. The transduction proteins rhodopsin, G(alpha)q, PLC, PKC, TRP, and TRPL are coordinated by a polymer of INAD scaffold proteins.
